# Steroid biosynthesis - Grus americana (Whooping crane)
KEGG pathway game00100
Organism: Grus americana (Whooping crane) (Eukaryotes > Animals > Birds > other Neoaves)
Genes are placed on KEGG's reference pathway by orthology. The organism may not use every step.
Only part of this genome's gene assignments is listed here.
Class: Metabolism > Lipid metabolism

## Cholesterol biosynthesis, FPP => cholesterol (module M00101, partly present)
Step 1: trans,trans-Farnesyl diphosphate => Presqualene diphosphate. 2 trans,trans-Farnesyl diphosphate <=> Diphosphate + Presqualene diphosphate (R00702, EC 2.5.1.21). Catalysed by farnesyl-diphosphate farnesyltransferase: FDFT1 (129204269).
Step 2: Presqualene diphosphate => Squalene. Presqualene diphosphate + NADPH + H+ <=> Diphosphate + Squalene + NADP+ (R02872, EC 2.5.1.21). Catalysed by farnesyl-diphosphate farnesyltransferase: FDFT1.
Step 3: Squalene => (S)-2,3-Epoxysqualene. Squalene + Oxygen + [Reduced NADPH---hemoprotein reductase] <=> (S)-2,3-Epoxysqualene + [Oxidized NADPH---hemoprotein reductase] + H2O (R02874, EC 1.14.14.17). Catalysed by squalene monooxygenase: SQLE (129203385).
Step 4: (S)-2,3-Epoxysqualene => Lanosterol. Reaction R03199.
Step 5: Lanosterol => 4,4-Dimethyl-5alpha-cholesta-8,14,24-trien-3beta-ol. Lanosterol + 3 [Reduced NADPH---hemoprotein reductase] + 3 Oxygen <=> 4,4-Dimethyl-5alpha-cholesta-8,14,24-trien-3beta-ol + Formate + 3 [Oxidized NADPH---hemoprotein reductase] + 4 H2O (R05640, EC 1.14.14.154). Catalysed by sterol 14alpha-demethylase: 129203370.
Step 6: 4,4-Dimethyl-5alpha-cholesta-8,14,24-trien-3beta-ol => 14-Demethyllanosterol. 14-Demethyllanosterol + NADP+ <=> 4,4-Dimethyl-5alpha-cholesta-8,14,24-trien-3beta-ol + NADPH + H+ (R05639, EC 1.3.1.70). Catalysed by Delta14-sterol reductase (lamin-B receptor): LBR (129204177).
Step 7: 14-Demethyllanosterol => 4alpha-Methylzymosterol-4-carboxylate. 14-Demethyllanosterol + 6 Ferrocytochrome b5 + 3 Oxygen + 6 H+ <=> 4alpha-Methylzymosterol-4-carboxylate + 6 Ferricytochrome b5 + 4 H2O (R07509, EC 1.14.18.9). Catalysed by methylsterol monooxygenase: MSMO1 (129205791).
Step 8: 4alpha-Methylzymosterol-4-carboxylate => 3-Keto-4-methylzymosterol. 4alpha-Methylzymosterol-4-carboxylate + NADP+ <=> 3-Keto-4-methylzymosterol + NADPH + H+ + CO2 (R07494, EC 1.1.1.170). Catalysed by sterol-4alpha-carboxylate 3-dehydrogenase (decarboxylating): NSDHL (129211986).
Step 9: 3-Keto-4-methylzymosterol => 4alpha-Methylzymosterol. 3-Keto-4-methylzymosterol + NADPH + H+ <=> 4alpha-Methylzymosterol + NADP+ (R07495, EC 1.1.1.270). Catalysed by 17beta-estradiol 17-dehydrogenase / 3beta-hydroxysteroid 3-dehydrogenase: HSD17B7 (129209654).
Step 10: 4alpha-Methylzymosterol => 4alpha-Carboxy-5alpha-cholesta-8,24-dien-3beta-ol. 4alpha-Methylzymosterol + 6 Ferrocytochrome b5 + 3 Oxygen + 6 H+ <=> 4alpha-Carboxy-5alpha-cholesta-8,24-dien-3beta-ol + 6 Ferricytochrome b5 + 4 H2O (R12403, EC 1.14.18.9). Catalysed by methylsterol monooxygenase: MSMO1.
Step 11: 4alpha-Carboxy-5alpha-cholesta-8,24-dien-3beta-ol => Zymosterone. 4alpha-Carboxy-5alpha-cholesta-8,24-dien-3beta-ol + NADP+ <=> Zymosterone + NADPH + H+ + CO2 (R12404, EC 1.1.1.170). Catalysed by sterol-4alpha-carboxylate 3-dehydrogenase (decarboxylating): NSDHL.
Step 12: Zymosterone => Zymosterol. Zymosterone + NADPH + H+ <=> Zymosterol + NADP+ (R12405, EC 1.1.1.270). Catalysed by 17beta-estradiol 17-dehydrogenase / 3beta-hydroxysteroid 3-dehydrogenase: HSD17B7.
Step 13: Zymosterol <=> 5alpha-Cholest-8-en-3beta-ol. Zymosterol + NADPH + H+ <=> 5alpha-Cholest-8-en-3beta-ol + NADP+ (R07498, EC 1.3.1.72). Catalysed by Delta24-sterol reductase: DHCR24 (129209588).
Step 14: 5alpha-Cholest-8-en-3beta-ol => Lathosterol. Lathosterol <=> 5alpha-Cholest-8-en-3beta-ol (R03353, EC 5.3.3.5). Catalysed by cholestenol Delta-isomerase: EBP (129198939).
Step 15: Lathosterol => 7-Dehydrocholesterol. Lathosterol + 2 Ferrocytochrome b5 + Oxygen + 2 H+ <=> 7-Dehydrocholesterol + 2 Ferricytochrome b5 + 2 H2O (R07215, EC 1.14.19.20). Catalysed by Delta7-sterol 5-desaturase: SC5D (129196078).
Step 16: 7-Dehydrocholesterol => Cholesterol. Cholesterol + NAD+ <=> 7-Dehydrocholesterol + NADH + H+ (R01451, EC 1.3.1.21). Catalysed by 7-dehydrocholesterol reductase: DHCR7 (129206623). Alternatively: Cholesterol + NADP+ <=> 7-Dehydrocholesterol + NADPH + H+ (R01456, EC 1.3.1.21). Catalysed by 7-dehydrocholesterol reductase: DHCR7.

## Further reactions
- Obtusifoliol => 4alpha-Methyl-5alpha-ergosta-8,14,24(28)-trien-3beta-ol. Obtusifoliol + 3 [Reduced NADPH---hemoprotein reductase] + 3 Oxygen <=> 4alpha-Methyl-5alpha-ergosta-8,14,24(28)-trien-3beta-ol + Formate + 3 [Oxidized NADPH---hemoprotein reductase] + 4 H2O (R05731, EC 1.14.14.154). Catalysed by sterol 14alpha-demethylase: 129203370.
- 4alpha-Methylfecosterol <=> 24-Methylenelophenol (R07484, EC 5.3.3.5). Catalysed by cholestenol Delta-isomerase: EBP.
- Delta7-Avenasterol => 5-Dehydroavenasterol. Delta7-Avenasterol + 2 Ferrocytochrome b5 + Oxygen + 2 H+ <=> 5-Dehydroavenasterol + 2 Ferricytochrome b5 + 2 H2O (R07486, EC 1.14.19.20). Catalysed by Delta7-sterol 5-desaturase: SC5D.
- 5-Dehydroavenasterol <=> Isofucosterol (R07487, EC 1.3.1.21). Catalysed by 7-dehydrocholesterol reductase: DHCR7.
- Isofucosterol => beta-Sitosterol. Isofucosterol + NADPH + H+ <=> beta-Sitosterol + NADP+ (R07488, EC 1.3.1.-). Catalysed by Delta24-sterol reductase: DHCR24.
- Episterol => 5-Dehydroepisterol. Episterol + 2 Ferrocytochrome b5 + Oxygen + 2 H+ <=> 5-Dehydroepisterol + 2 Ferricytochrome b5 + 2 H2O (R07491, EC 1.14.19.20). Catalysed by Delta7-sterol 5-desaturase: SC5D.
- 5-Dehydroepisterol <=> 24-Methylenecholesterol (R07492, EC 1.3.1.21). Catalysed by 7-dehydrocholesterol reductase: DHCR7.
- 24-Methylenecholesterol => Campesterol. 24-Methylenecholesterol + NADPH + H+ <=> Campesterol + NADP+ (R07493, EC 1.3.1.-). Catalysed by Delta24-sterol reductase: DHCR24.
- Episterol => 5,7,24(28)-Ergostatrienol. Episterol + 2 Ferrocytochrome b5 + Oxygen + 2 H+ <=> 5,7,24(28)-Ergostatrienol + 2 Ferricytochrome b5 + 2 H2O (R07505). Catalysed by Delta7-sterol 5-desaturase: SC5D.
- 24-Methylenecholesterol => 24-epi-Campesterol. 24-Methylenecholesterol + NADPH + H+ <=> 24-epi-Campesterol + NADP+ (R11096, EC 1.3.1.-). Catalysed by Delta24-sterol reductase: DHCR24.
- Lanosterol <=> 24,25-Dihydrolanosterol. Lanosterol + NADPH + H+ <=> 24,25-Dihydrolanosterol + NADP+ (R03689, EC 1.3.1.72). Catalysed by Delta24-sterol reductase: DHCR24.
- Lanosterol => 4,4-Dimethyl-5alpha-cholesta-8,14,24-trien-3beta-ol. Lanosterol + 6 Reduced ferredoxin + 6 H+ + 3 Oxygen <=> 4,4-Dimethyl-5alpha-cholesta-8,14,24-trien-3beta-ol + Formate + 6 Oxidized ferredoxin + 4 H2O (R12323, EC 1.14.15.36). Catalysed by sterol 14alpha-demethylase: 129203370.
- 14-Demethyllanosterol <=> 4,4-Dimethyl-5alpha-cholesta-8-en-3beta-ol. 14-Demethyllanosterol + NADPH + H+ <=> 4,4-Dimethyl-5alpha-cholesta-8-en-3beta-ol + NADP+ (R07499, EC 1.3.1.72). Catalysed by Delta24-sterol reductase: DHCR24.
- Zymosterol <=> 5alpha-Cholesta-7,24-dien-3beta-ol (R04804, EC 5.3.3.5). Catalysed by cholestenol Delta-isomerase: EBP.
- 7-Dehydrodesmosterol <=> 7-Dehydrocholesterol. 7-Dehydrodesmosterol + NADPH + H+ <=> 7-Dehydrocholesterol + NADP+ (R07507, EC 1.3.1.72). Catalysed by Delta24-sterol reductase: DHCR24.
- Lathosterol <=> 5alpha-Cholesta-7,24-dien-3beta-ol. Lathosterol + NADP+ <=> 5alpha-Cholesta-7,24-dien-3beta-ol + NADPH + H+ (R05703, EC 1.3.1.72). Catalysed by Delta24-sterol reductase: DHCR24.
- Cholesterol <=> Desmosterol. Cholesterol + NADP+ <=> Desmosterol + H+ + NADPH (R01457, EC 1.3.1.72). Catalysed by Delta24-sterol reductase: DHCR24.
- Cholesterol ester => Cholesterol. Cholesterol ester + H2O <=> Cholesterol + Fatty acid (R01462, EC 3.1.1.13). Catalysed by bile salt-stimulated lipase: CEL (129215361).
- Calcidiol => Secalciferol. Calcidiol + 2 Reduced adrenal ferredoxin + 2 H+ + Oxygen <=> Secalciferol + 2 Oxidized adrenal ferredoxin + H2O (R09516, EC 1.14.15.16). Catalysed by vitamin D3 24-hydroxylase: 129214337.
- Calcitriol => Calcitetrol. Calcitriol + 2 Reduced adrenal ferredoxin + 2 H+ + Oxygen <=> Calcitetrol + 2 Oxidized adrenal ferredoxin + H2O (R09515, EC 1.14.15.16). Catalysed by vitamin D3 24-hydroxylase: 129214337.
